A KEGG organism pathway
Organism: Balaenoptera musculus (blue whale) (Eukaryotes > Animals > Mammals > Artiodactyla)
Genes are placed on KEGG's reference pathway by orthology. The organism may not use every step.

Reactions:
* 2-Aminoethylphosphonate => CMP-2-aminoethylphosphonate. CTP + 2-Aminoethylphosphonate <=> Diphosphate + CMP-2-aminoethylphosphonate (R04247, EC 2.7.7.14). Catalysed by ethanolamine-phosphate cytidylyltransferase: PCYT2 (118887069).
* CMP-2-aminoethylphosphonate => Diacylglyceryl-2-aminoethylphosphonate. CMP-2-aminoethylphosphonate + 1,2-Diacyl-sn-glycerol <=> CMP + Diacylglyceryl-2-aminoethylphosphonate (R04920, EC 2.7.8.1). Catalysed by ethanolaminephosphotransferase: 118895331, SELENOI (118905899); choline/ethanolamine phosphotransferase: CEPT1 (118890226).
* N-Trimethyl-2-aminoethylphosphonate => CMP-N-trimethyl-2-aminoethylphosphonate. CTP + N-Trimethyl-2-aminoethylphosphonate <=> Diphosphate + CMP-N-trimethyl-2-aminoethylphosphonate (R02590, EC 2.7.7.15). Catalysed by choline-phosphate cytidylyltransferase: PCYT1B (118889236), PCYT1A (118894409).
* CMP-N-trimethyl-2-aminoethylphosphonate => Diacylglyceryl-N-trimethyl-2-aminoethylphosphonate. CMP-N-trimethyl-2-aminoethylphosphonate + 1,2-Diacyl-sn-glycerol <=> CMP + Diacylglyceryl-N-trimethyl-2-aminoethylphosphonate (R04922, EC 2.7.8.2). Catalysed by diacylglycerol cholinephosphotransferase: CHPT1 (118902081); choline/ethanolamine phosphotransferase: CEPT1.

Name of this pathway: Phosphonate and phosphinate metabolism - Balaenoptera musculus (blue whale)
KEGG pathway bmus00440
Class: Metabolism > Metabolism of other amino acids
